Target: Plb1
Organism: Mus musculus (translated from human by orthology)
Evidence: text mining, prediction, high-throughput screens or automatic expansion of pathway diagrams; not curated as such by hand
Identifier: Q3TTY0
Protein name: Phospholipase B1, membrane-associated

Text-mined or predicted regulation:
Ar (Androgen receptor) regulates transcription of Plb1 [HTRIdb, ReMap, DoRothEA confidence D; PMID 20610535]
Transcription factors without a cited paper, each regulates transcription of Plb1: Atf1, Atf3, Atf7, Bach1, Bhlhe22, Bhlhe40, Cdx2, Clock, Creb1, Crem, E2f7, Elf3, Erg, Esrra, Etv1, Fosl1, Fosl2, Foxp2, Gabpa, Gata1, Gata6, Gm28047, Hhex, Irf1, Jun, Junb, Jund, Klf1, Klf13, Klf4, Klf6, Maf, Mafb, Maff, Max, Maz, Mnt, Myb, Myc, Myod1, Nfe2l2, Nfic, Nfkb1, Nfkb2, Nr1h2, Nr3c1, Pax8, Pbx2, Pdx1, Pgr, Pknox1, Prox1, Rfx5, Runx1, Six2, Smad1, Smad3, Snai2, Sox6, Stat5b, Tal1, Tcf12, Tcf3, Tcf7l2, Tead4, Tfap4, Tp63, Usf1, Usf2, Vdr, Zc3h8, Zeb2, Zfp384, Zhx1, Znf143, Znf750 [ReMap, DoRothEA confidence D]; Cebpa, E2f1, Egr1, Epas1, Esr1, Foxa1, Foxp1, Gata2, Gata3, Hif1a, Hnf4a, Prdm14 [PAZAR, DoRothEA confidence D]; Ctcf, Fos, Mitf, Stat1, Tfap2c [PAZAR, ReMap, DoRothEA confidence B]; Grhl2 [HOCOMOCO, JASPAR, ReMap, DoRothEA confidence C]; Ikzf1, Nfe2, Spi1 [ARACNe-GTEx, ReMap, DoRothEA confidence C]; Mef2a [JASPAR, ReMap, DoRothEA confidence C]; Tp53 [JASPAR, PAZAR, ReMap, DoRothEA confidence B]